L-homocysteine biosynthesis in Komagataeibacter swingsii

Class: Amino-acid biosynthesis. Proteins placed by automatic annotation (unreviewed entries).

Sub-pathway: L-homocysteine from S-adenosyl-L-homocysteine
Step 1 of 1: adenosylhomocysteinase (EC 3.13.2.1). Genes: ahcY (CFR76_13040, A0A2V4RIQ4)
  S-adenosyl-L-homocysteine + H2O = L-homocysteine + adenosine [RHEA:21708]
